MapMan bin: Solute transport > carrier-mediated transport > CPA superfamily > CPA-2 family > proton:monovalent cation antiporter (CHX)
Species: Lotus japonicus
Database: MapMan bin assignment (MapMan store resource 543)
Identifier: 24.2.8.2.1
Parent bin: Solute transport > carrier-mediated transport > CPA superfamily > CPA-2 family

Genes assigned to this bin (29):
lotjagi1g1v0320500, lotjagi1g1v0644100_lc, lotjagi1g1v0699300, lotjagi1g1v0699600, lotjagi1g1v0740800, lotjagi1g1v0741500, lotjagi2g1v0437600, lotjagi3g1v0055800, lotjagi3g1v0121200, lotjagi3g1v0282000, lotjagi3g1v0387400, lotjagi3g1v0387600, lotjagi3g1v0541900, lotjagi3g1v0550200, lotjagi4g1v0317700, lotjagi4g1v0409900, lotjagi5g1v0160900, lotjagi6g1v0039000_lc, lotjagi6g1v0040000_lc, lotjagi6g1v0074200, lotjagi6g1v0074300, lotjagi6g1v0108200, lotjagi6g1v0109000, lotjagi6g1v0109200, lotjagi6g1v0110100,
lotjagi6g1v0110400, lotjagi6g1v0186700, lotjagi6g1v0211800, lotjagi6g1v0341400
